A KEGG organism pathway
Organism: Serratia bockelmannii K-L0007
Projected from a reference pathway through KEGG orthologs, so not all of it need apply to this organism.
Only part of this genome's gene assignments is listed here.

[Reactions]
Acetyl-[acyl-carrier protein] + Malonyl-[acyl-carrier protein] => Acetoacetyl-[acp]. Acetyl-[acyl-carrier protein] + Malonyl-[acyl-carrier protein] <=> Acetoacetyl-[acp] + CO2 + Acyl-carrier protein (R04355, EC 2.3.1.179, 2.3.1.41). Catalysed by 3-oxoacyl-[acyl-carrier-protein] synthase I: fabB (ACSJLU_003487); 3-oxoacyl-[acyl-carrier-protein] synthase II: fabF (ACSJLU_001741), fabF (ACSJLU_001879).
(3R)-3-Hydroxybutanoyl-[acyl-carrier protein] <=> But-2-enoyl-[acyl-carrier protein]. (3R)-3-Hydroxybutanoyl-[acyl-carrier protein] <=> But-2-enoyl-[acyl-carrier protein] + H2O (R04428, EC 4.2.1.59). Catalysed by 3-hydroxyacyl-[acyl-carrier protein] dehydratase / trans-2-decenoyl-[acyl-carrier protein] isomerase: fabA (ACSJLU_001743).
Butyryl-[acp] + Malonyl-[acyl-carrier protein] => 3-Oxohexanoyl-[acp]. Butyryl-[acp] + Malonyl-[acyl-carrier protein] <=> 3-Oxohexanoyl-[acp] + CO2 + Acyl-carrier protein (R04952, EC 2.3.1.179, 2.3.1.41). Catalysed by 3-oxoacyl-[acyl-carrier-protein] synthase I: fabB; 3-oxoacyl-[acyl-carrier-protein] synthase II: fabF.
(3R)-3-Hydroxyhexanoyl-[acyl-carrier protein] <=> trans-Hex-2-enoyl-[acp]. (3R)-3-Hydroxyhexanoyl-[acyl-carrier protein] <=> trans-Hex-2-enoyl-[acp] + H2O (R04954, EC 4.2.1.59). Catalysed by 3-hydroxyacyl-[acyl-carrier protein] dehydratase / trans-2-decenoyl-[acyl-carrier protein] isomerase: fabA.
Hexanoyl-[acp] + Malonyl-[acyl-carrier protein] => 3-Oxooctanoyl-[acp]. Hexanoyl-[acp] + Malonyl-[acyl-carrier protein] <=> 3-Oxooctanoyl-[acp] + CO2 + Acyl-carrier protein (R04957, EC 2.3.1.179, 2.3.1.41). Catalysed by 3-oxoacyl-[acyl-carrier-protein] synthase I: fabB; 3-oxoacyl-[acyl-carrier-protein] synthase II: fabF.
(3R)-3-Hydroxyoctanoyl-[acyl-carrier protein] <=> trans-Oct-2-enoyl-[acp]. (3R)-3-Hydroxyoctanoyl-[acyl-carrier protein] <=> trans-Oct-2-enoyl-[acp] + H2O (R04537, EC 4.2.1.59). Catalysed by 3-hydroxyacyl-[acyl-carrier protein] dehydratase / trans-2-decenoyl-[acyl-carrier protein] isomerase: fabA.
Octanoyl-[acp] + Malonyl-[acyl-carrier protein] => 3-Oxodecanoyl-[acp]. Octanoyl-[acp] + Malonyl-[acyl-carrier protein] <=> 3-Oxodecanoyl-[acp] + CO2 + Acyl-carrier protein (R04960, EC 2.3.1.179, 2.3.1.41). Catalysed by 3-oxoacyl-[acyl-carrier-protein] synthase I: fabB; 3-oxoacyl-[acyl-carrier-protein] synthase II: fabF.
(3R)-3-Hydroxydecanoyl-[acyl-carrier protein] <=> trans-Dec-2-enoyl-[acp]. (3R)-3-Hydroxydecanoyl-[acyl-carrier protein] <=> trans-Dec-2-enoyl-[acp] + H2O (R04535, EC 4.2.1.59). Catalysed by 3-hydroxyacyl-[acyl-carrier protein] dehydratase / trans-2-decenoyl-[acyl-carrier protein] isomerase: fabA.
Decanoyl-[acp] + Malonyl-[acyl-carrier protein] => 3-Oxododecanoyl-[acp]. Decanoyl-[acp] + Malonyl-[acyl-carrier protein] <=> 3-Oxododecanoyl-[acp] + CO2 + Acyl-carrier protein (R04963, EC 2.3.1.179, 2.3.1.41). Catalysed by 3-oxoacyl-[acyl-carrier-protein] synthase I: fabB; 3-oxoacyl-[acyl-carrier-protein] synthase II: fabF.
(3R)-3-Hydroxydodecanoyl-[acyl-carrier protein] <=> trans-Dodec-2-enoyl-[acp]. (3R)-3-Hydroxydodecanoyl-[acyl-carrier protein] <=> trans-Dodec-2-enoyl-[acp] + H2O (R04965, EC 4.2.1.59). Catalysed by 3-hydroxyacyl-[acyl-carrier protein] dehydratase / trans-2-decenoyl-[acyl-carrier protein] isomerase: fabA.
Dodecanoyl-[acyl-carrier protein] + Malonyl-[acyl-carrier protein] => 3-Oxotetradecanoyl-[acp]. Dodecanoyl-[acyl-carrier protein] + Malonyl-[acyl-carrier protein] <=> 3-Oxotetradecanoyl-[acp] + CO2 + Acyl-carrier protein (R04726, EC 2.3.1.179, 2.3.1.41). Catalysed by 3-oxoacyl-[acyl-carrier-protein] synthase I: fabB; 3-oxoacyl-[acyl-carrier-protein] synthase II: fabF.
(3R)-3-Hydroxytetradecanoyl-[acyl-carrier protein] <=> trans-Tetradec-2-enoyl-[acp]. (3R)-3-Hydroxytetradecanoyl-[acyl-carrier protein] <=> trans-Tetradec-2-enoyl-[acp] + H2O (R04568, EC 4.2.1.59). Catalysed by 3-hydroxyacyl-[acyl-carrier protein] dehydratase / trans-2-decenoyl-[acyl-carrier protein] isomerase: fabA.
Tetradecanoyl-[acp] + Malonyl-[acyl-carrier protein] => 3-Oxohexadecanoyl-[acp]. Tetradecanoyl-[acp] + Malonyl-[acyl-carrier protein] <=> 3-Oxohexadecanoyl-[acp] + CO2 + Acyl-carrier protein (R04968, EC 2.3.1.179, 2.3.1.41). Catalysed by 3-oxoacyl-[acyl-carrier-protein] synthase I: fabB; 3-oxoacyl-[acyl-carrier-protein] synthase II: fabF.
(3R)-3-Hydroxypalmitoyl-[acyl-carrier protein] <=> trans-Hexadec-2-enoyl-[acp]. (3R)-3-Hydroxypalmitoyl-[acyl-carrier protein] <=> trans-Hexadec-2-enoyl-[acp] + H2O (R04544, EC 4.2.1.59). Catalysed by 3-hydroxyacyl-[acyl-carrier protein] dehydratase / trans-2-decenoyl-[acyl-carrier protein] isomerase: fabA.
Acetyl-CoA <=> Malonyl-CoA. ATP + Acetyl-CoA + HCO3- <=> ADP + Orthophosphate + Malonyl-CoA (R00742, EC 6.4.1.2). Catalysed by acetyl-CoA carboxylase, biotin carboxylase subunit: accC (ACSJLU_004453); acetyl-CoA carboxylase carboxyl transferase subunit beta: accD (ACSJLU_003458).
Acyl-[acyl-carrier protein] + Malonyl-[acyl-carrier protein] => 3-Oxoacyl-[acyl-carrier protein]. Acyl-[acyl-carrier protein] + Malonyl-[acyl-carrier protein] <=> 3-Oxoacyl-[acyl-carrier protein] + CO2 + Acyl-carrier protein (R02768, EC 2.3.1.179, 2.3.1.41). Catalysed by 3-oxoacyl-[acyl-carrier-protein] synthase I: fabB; 3-oxoacyl-[acyl-carrier-protein] synthase II: fabF.
(3R)-3-Hydroxyacyl-[acyl-carrier protein] <=> trans-2,3-Dehydroacyl-[acyl-carrier protein]. (3R)-3-Hydroxyacyl-[acyl-carrier protein] <=> trans-2,3-Dehydroacyl-[acyl-carrier protein] + H2O (R10208, EC 4.2.1.59). Catalysed by 3-hydroxyacyl-[acyl-carrier protein] dehydratase / trans-2-decenoyl-[acyl-carrier protein] isomerase: fabA.
Hexadecanoyl-[acp] + Malonyl-[acyl-carrier protein] => 3-Oxostearoyl-[acp]. Hexadecanoyl-[acp] + Malonyl-[acyl-carrier protein] <=> 3-Oxostearoyl-[acp] + Acyl-carrier protein + CO2 (R07762, EC 2.3.1.179, 2.3.1.41). Catalysed by 3-oxoacyl-[acyl-carrier-protein] synthase I: fabB; 3-oxoacyl-[acyl-carrier-protein] synthase II: fabF.
trans-Dec-2-enoyl-[acp] <=> cis-Dec-3-enoyl-[acp] (R07639, EC 5.3.3.14). Catalysed by 3-hydroxyacyl-[acyl-carrier protein] dehydratase / trans-2-decenoyl-[acyl-carrier protein] isomerase: fabA.

The pathway described above: Fatty acid biosynthesis - Serratia bockelmannii K-L0007
KEGG pathway sboc00061
Class: Metabolism > Lipid metabolism
